Clusters of the STRING functional association network
Organism: Leptospira santarosai serovar Shermani str. LT 821

Histidine biosynthesis: hisE, hisB, hisH, hisA, LSS_RS13320, hisD, hisF, hisC, hisH-2
Histidine biosynthesis: hisB, hisH, hisA, LSS_RS13320, hisF
Nucleoside monophosphate metabolic process: adk, purA, pyrE, carB, gmk, purE, purK, carA, glyA, surE, purF, LSS_RS01265, purM, purT, hpt, pyrD, ndk, rdgB, apt, pyrF, guaA, pyrG, guaB, purH, purN, tmk, dcd, purL, pyrB, dut, purB, purD, purC, purS, purQ, folD
Ribonucleoside monophosphate biosynthetic process: purA, pyrE, carB, purE, purK, carA, glyA, purF, LSS_RS01265, purM, purT, pyrD, pyrF, purH, purN, purL, pyrB, purB, purD, purC, purS, purQ, folD
IMP metabolic process: purA, purE, purK, purF, purM, purN, purL, purB, purD, purC, purS, purQ
De novo IMP biosynthetic process: purF, purM, purN, purL, purD, purS, purQ
UMP biosynthetic process: pyrE, carB, carA, LSS_RS01265, pyrD, pyrF, pyrB
Pyrimidine nucleoside triphosphate metabolic process, and Nucleotide salvage: adk, gmk, surE, hpt, ndk, rdgB, apt, guaA, pyrG, guaB, tmk, dcd, dut
GMP metabolic process, and Purine phosphoribosyltransferase activity: gmk, surE, hpt, rdgB, apt, guaA, guaB
Pyrimidine nucleoside triphosphate metabolic process: adk, ndk, pyrG, tmk, dcd, dut
Carbon metabolism, and Alanine, aspartate and glutamate metabolism: LSS_RS14640, LSS_RS14790, glmS, LSS_RS15385, LSS_RS15390, glnA, lpdA, LSS_RS11660, odhB, LSS_RS11700, amt, LSS_RS00735, fumC, LSS_RS01090, pyk, pgi, pfkA, metH, rpiB, pckA, LSS_RS01575, metF, LSS_RS18650, LSS_RS18480, LSS_RS07555, LSS_RS07625, mdh, LSS_RS07735, LSS_RS10005, sdhA, LSS_RS10015, lipB, rpe, gcvT, gcvH, gcvP, eno, lipA, tal, LSS_RS02135, LSS_RS09085, fbp, gltA, sucC, sucD, gltB, LSS_RS08480, pdhA, LSS_RS08355, LSS_16801, tpiA, pgk, gap, LSS_RS10185, LSS_RS06630, LSS_RS10690, LSS_RS00570, LSS_RS12070
Citrate cycle (TCA cycle), and Alanine, aspartate and glutamate metabolism: LSS_RS14640, glmS, LSS_RS15385, LSS_RS15390, glnA, lpdA, LSS_RS11660, odhB, LSS_RS11700, amt, LSS_RS00735, fumC, LSS_RS01090, metH, pckA, LSS_RS01575, metF, LSS_RS18650, LSS_RS18480, LSS_RS07555, LSS_RS07625, mdh, LSS_RS10005, sdhA, LSS_RS10015, lipB, gcvT, gcvH, gcvP, lipA, LSS_RS09085, gltA, sucC, sucD, gltB, LSS_RS08480, pdhA, LSS_RS08355, LSS_16801, LSS_RS00570
Citrate cycle (TCA cycle), and Protein lipoylation: LSS_RS14640, lpdA, LSS_RS11660, odhB, LSS_RS11700, LSS_RS00735, fumC, LSS_RS01090, metH, pckA, LSS_RS01575, metF, LSS_RS18650, LSS_RS07555, LSS_RS07625, mdh, LSS_RS10005, sdhA, LSS_RS10015, lipB, gcvT, gcvH, gcvP, lipA, gltA, sucC, sucD, LSS_RS08480, pdhA, LSS_RS08355, LSS_16801, LSS_RS00570
Citrate cycle (TCA cycle), and Glycine catabolic process: lpdA, LSS_RS11660, odhB, metH, metF, LSS_RS07555, gcvT, gcvH, gcvP, LSS_RS08480, pdhA, LSS_RS08355, LSS_16801
Citrate cycle (TCA cycle): lpdA, LSS_RS11660, odhB, pdhA, LSS_RS08355, LSS_16801
Glycine catabolic process, and Pterin-binding domain: metH, metF, gcvT, gcvH, gcvP
Citrate cycle (TCA cycle): LSS_RS14640, LSS_RS00735, fumC, LSS_RS01090, pckA, LSS_RS01575, LSS_RS18650, LSS_RS07625, mdh, LSS_RS10005, sdhA, LSS_RS10015, gltA, sucC, sucD, LSS_RS00570
Tricarboxylic acid cycle, and Tyrosine metabolism: LSS_RS14640, LSS_RS00735, fumC, LSS_RS01090, pckA, LSS_RS01575, LSS_RS18650, LSS_RS07625, mdh, gltA, LSS_RS00570
Malate metabolic process, and Citrate synthase: LSS_RS00735, fumC, LSS_RS07625, mdh, gltA
CoA-ligase, and 4Fe-4S dicluster domain: LSS_RS10005, sdhA, LSS_RS10015, sucC, sucD
